A KEGG organism pathway
Organism: Paenibacillus algicola (Prokaryotes > Bacteria > Bacilli > Paenibacillus)
Projected from a reference pathway through KEGG orthologs, so not all of it need apply to this organism.

## Reaction sequence 1
(1) Pyruvate + Thiamin diphosphate => 2-(alpha-Hydroxyethyl)thiamine diphosphate. Pyruvate + Thiamin diphosphate <=> 2-(alpha-Hydroxyethyl)thiamine diphosphate + CO2 (R00014, EC 1.2.4.1). Catalysed by pyruvate dehydrogenase E1 component subunit alpha: E6C60_2071; pyruvate dehydrogenase E1 component subunit beta: E6C60_2072.
(2) 2-(alpha-Hydroxyethyl)thiamine diphosphate + Enzyme N6-(lipoyl)lysine <=> [Dihydrolipoyllysine-residue acetyltransferase] S-acetyldihydrolipoyllysine + Thiamin diphosphate (R03270, EC 1.2.4.1). Catalysed by pyruvate dehydrogenase E1 component subunit alpha: E6C60_2071; pyruvate dehydrogenase E1 component subunit beta: E6C60_2072.
(3) [Dihydrolipoyllysine-residue acetyltransferase] S-acetyldihydrolipoyllysine <=> Acetyl-CoA + Enzyme N6-(dihydrolipoyl)lysine. Acetyl-CoA + Enzyme N6-(dihydrolipoyl)lysine <=> CoA + [Dihydrolipoyllysine-residue acetyltransferase] S-acetyldihydrolipoyllysine (R02569, EC 2.3.1.12). Catalysed by pyruvate dehydrogenase E2 component (dihydrolipoyllysine-residue acetyltransferase): E6C60_2073.
- Alternative to steps 1-3: Pyruvate => Acetyl-CoA. Pyruvate + CoA + NAD+ <=> Acetyl-CoA + CO2 + NADH + H+ (R00209, EC 1.2.1.104). Catalysed by pyruvate dehydrogenase E1 component subunit alpha: E6C60_2071; pyruvate dehydrogenase E1 component subunit beta: E6C60_2072; dihydrolipoyl dehydrogenase: E6C60_1770, E6C60_2074; pyruvate dehydrogenase E2 component (dihydrolipoyllysine-residue acetyltransferase): E6C60_2073. Alternatively: 2 Reduced ferredoxin + Acetyl-CoA + CO2 + 2 H+ <=> 2 Oxidized ferredoxin + Pyruvate + CoA (R01196, EC 1.2.7.11). Catalysed by 2-oxoglutarate/2-oxoacid ferredoxin oxidoreductase subunit alpha: E6C60_2422; 2-oxoglutarate/2-oxoacid ferredoxin oxidoreductase subunit beta: E6C60_2421.
(4) Enzyme N6-(dihydrolipoyl)lysine <=> Enzyme N6-(lipoyl)lysine. Enzyme N6-(dihydrolipoyl)lysine + NAD+ <=> Enzyme N6-(lipoyl)lysine + NADH + H+ (R07618, EC 1.8.1.4). Catalysed by dihydrolipoyl dehydrogenase: E6C60_1770, E6C60_2074.

## Reaction sequence 2
(1) Acetyl-CoA <=> Acetyl phosphate. Acetyl-CoA + Orthophosphate <=> CoA + Acetyl phosphate (R00230, EC 2.3.1.8). Catalysed by putative phosphotransacetylase: E6C60_2420.
(2) Acetyl phosphate <=> Acetate. ATP + Acetate <=> ADP + Acetyl phosphate (R00315, EC 2.7.2.1). Catalysed by acetate kinase: E6C60_1895.

## Reaction sequence 3
(1) Phosphoenolpyruvate + CO2 => Oxaloacetate. Orthophosphate + Oxaloacetate <=> H2O + Phosphoenolpyruvate + CO2 (R00345, EC 4.1.1.31). Catalysed by phosphoenolpyruvate carboxylase: E6C60_3691.
(2) Oxaloacetate <=> (S)-Malate. (S)-Malate + NAD+ <=> Oxaloacetate + NADH + H+ (R00342, EC 1.1.1.37). Catalysed by malate dehydrogenase: E6C60_2852.

## Further reactions
- Phosphoenolpyruvate => Pyruvate. ATP + Pyruvate <=> ADP + Phosphoenolpyruvate (R00200, EC 2.7.1.40). Catalysed by pyruvate kinase: E6C60_2861.
- Acetate <=> Acetyl adenylate. ATP + Acetate <=> Diphosphate + Acetyl adenylate (R00316, EC 6.2.1.1). Catalysed by acetyl-CoA synthetase: E6C60_1618.
- Acetyl adenylate <=> Acetyl-CoA. Acetyl adenylate + CoA <=> AMP + Acetyl-CoA (R00236, EC 6.2.1.1). Catalysed by acetyl-CoA synthetase: E6C60_1618.
- (S)-Malate <=> Pyruvate. (S)-Malate + NAD+ <=> Pyruvate + CO2 + NADH + H+ (R00214, EC 1.1.1.38). Catalysed by malate dehydrogenase (oxaloacetate-decarboxylating): E6C60_0598.
- Acetyl-CoA => Malonyl-CoA. ATP + Acetyl-CoA + HCO3- <=> ADP + Orthophosphate + Malonyl-CoA (R00742, EC 6.4.1.2). Catalysed by acetyl-CoA carboxylase, biotin carboxylase subunit: E6C60_1751; acetyl-CoA carboxylase carboxyl transferase subunit alpha: E6C60_2862; acetyl-CoA carboxylase carboxyl transferase subunit beta: E6C60_2863; acetyl-CoA carboxylase biotin carboxyl carrier protein: E6C60_1750.
- Acetyl-CoA => alpha-Isopropylmalate. alpha-Isopropylmalate + CoA <=> Acetyl-CoA + 3-Methyl-2-oxobutanoic acid + H2O (R01213, EC 2.3.3.13). Catalysed by 2-isopropylmalate synthase: E6C60_2755, E6C60_3204.
- Phosphoenolpyruvate => Pyruvate. Nucleoside triphosphate + Pyruvate <=> NDP + Phosphoenolpyruvate (R02320, EC 2.7.1.40). Catalysed by pyruvate kinase: E6C60_2861.
- (S)-Malate <=> Fumarate. (S)-Malate <=> Fumarate + H2O (R01082, EC 4.2.1.2). Catalysed by fumarate hydratase, class I: E6C60_2849; fumarate hydratase, class II: E6C60_3992.
- (S)-Malate <=> Oxaloacetate. (S)-Malate + FAD <=> Oxaloacetate + FADH2 (R01257, EC 1.1.5.4). Catalysed by malate dehydrogenase (quinone): E6C60_2208.
- (S)-Lactate <=> Pyruvate. (S)-Lactate + NAD+ <=> Pyruvate + NADH + H+ (R00703, EC 1.1.1.27). Catalysed by L-lactate dehydrogenase: E6C60_2114.
- Ethanol <=> Acetaldehyde. Ethanol + NAD+ <=> Acetaldehyde + NADH + H+ (R00754, EC 1.1.1.1). Catalysed by S-(hydroxymethyl)glutathione dehydrogenase / alcohol dehydrogenase: E6C60_2285.
- (R)-S-Lactoylglutathione => (R)-Lactate. (R)-S-Lactoylglutathione + H2O <=> Glutathione + (R)-Lactate (R01736, EC 3.1.2.6). Catalysed by hydroxyacylglutathione hydrolase: E6C60_3525.
- Methylglyoxal => Pyruvate. Methylglyoxal + NAD+ + H2O <=> Pyruvate + NADH + H+ (R00203, EC 1.2.1.22). Catalysed by lactaldehyde dehydrogenase / glycolaldehyde dehydrogenase: E6C60_2948.
- Methylglyoxal <=> (S)-Lactaldehyde. (S)-Lactaldehyde + NADP+ <=> Methylglyoxal + NADPH + H+ (R02260, EC 1.1.1.283). Catalysed by methylglyoxal/glyoxal reductase: E6C60_0429.
- (S)-Lactaldehyde => (S)-Lactate. (S)-Lactaldehyde + NAD+ + H2O <=> (S)-Lactate + NADH + H+ (R01446, EC 1.2.1.22). Catalysed by lactaldehyde dehydrogenase / glycolaldehyde dehydrogenase: E6C60_2948.
- (R)-S-Lactoylglutathione <=> Methylglyoxal. (R)-S-Lactoylglutathione <=> Glutathione + Methylglyoxal (R02530, EC 4.4.1.5). Catalysed by lactoylglutathione lyase: E6C60_0446.

Name of this pathway: Pyruvate metabolism - Paenibacillus algicola
KEGG pathway palo00620
Class: Metabolism > Carbohydrate metabolism

## Modules complete in this genome
- Phosphate acetyltransferase-acetate kinase pathway, acetyl-CoA => acetate (M00579)
- CAM (Crassulacean acid metabolism), dark (M00168)
- Pyruvate oxidation, pyruvate => acetyl-CoA (M00307)
